# OBART07G06690 targets (part 5 of 7)

Organism: Oryza barthii
Source: PlantRegMap
Method: promoter scan with the factor's binding motif, no further support

Genes with the motif in their promoter, continued:
OBART01G29810, OBART05G16690, OBART09G17210, OBART05G03970, OBART05G01250, EIF6, OBART07G23040, OBART09G13800, OBART07G19930, OBART05G18030, OBART01G29410, OBART03G13780, OBART10G10880, OBART03G22290, OBART06G23240, OBART07G17230, OBART04G18580, OBART05G14070, OBART10G11610, OBART04G09420, OBART06G21080, OBART04G05770, OBART09G15770, EPlOBAG00000002549, OBART01G33690,
OBART01G27500, EPlOBAG00000000221, OBART09G16270, OBART06G18840, OBART01G03430, OBART08G18880, OBART06G26670, OBART11G08200, OBART05G01070, OBART02G26830, OBART02G19330, OBART05G01990, OBART06G15190, EPlOBAG00000002529, OBART10G02550, OBART01G33490, OBART08G08500, OBART04G10260, OBART10G17520, OBART03G28010, OBART01G42710, OBART11G09400, OBART01G36900, OBART07G15930, OBART08G04010,
OBART12G02410, OBART10G15240, OBART03G18510, OBART02G20890, OBART01G06630, OBART02G28730, OBART11G20450, OBART04G14530, OBART12G17650, OBART10G19240, OBART08G19680, OBART04G15840, OBART12G18940, OBART05G10160, OBART10G02420, OBART03G35700, OBART03G17310, OBART01G09180, OBART04G29260, OBART07G14540, OBART03G04800, OBART09G01720, OBART02G01290, OBART05G11680, OBART07G20300,
OBART03G31800, OBART01G38130, OBART03G11820, OBART07G15210, OBART08G18290, OBART06G21640, OBART03G31010, COQ6, OBART03G38500, OBART06G26290, OBART02G37510, OBART11G18760, OBART04G30280, OBART01G16680, OBART05G25040, OBART07G24460, OBART03G01410, OBART07G02900, OBART02G03630, OBART03G27350, OBART11G19240, OBART04G00270, OBART04G16230, OBART05G05340, OBART03G31130,
OBART12G03120, OBART02G01100, OBART04G21160, OBART02G10960, OBART04G10030, OBART10G05560, OBART02G38100, OBART02G10440, OBART11G22600, OBART01G30090, OBART09G03080, OBART03G31810, OBART01G11060, OBART06G26020, OBART07G14410, OBART04G17210, OBART01G23680, OBART04G25730, OBART06G05290, OBART04G13640, OBART12G09470, OBART11G22190, OBART09G01410, OBART02G01970, OBART12G18710,
OBART06G27540, OBART05G02670, OBART11G13050, OBART06G21740, OBART07G17930, OBART08G13670, OBART12G08300, OBART08G20750, OBART01G31760, OBART01G10260, OBART08G14490, OBART05G14630, OBART07G25390, OBART05G26330, OBART05G17010, OBART05G01510, OBART02G34360, OBART12G14380, OBART06G15910, OBART12G05980, OBART02G10470, OBART03G03850, OBART06G05280, OBART03G31210, OBART07G13080,
OBART02G02030, OBART10G08780, OBART12G05660, OBART07G09380, OBART10G08380, OBART04G18430, OBART11G00670, OBART01G40700, OBART04G22720, OBART12G09120, OBART02G10350, OBART07G21710, OBART05G15350, OBART03G23670, OBART03G21210, OBART10G12150, OBART02G18790, OBART02G03740, OBART12G02460, OBART01G18120, OBART12G13680, OBART01G36890, OBART01G08580, OBART04G14230, OBART09G05450,
OBART07G13090, OBART12G08990, OBART09G13790, OBART05G27100, OBART03G34960, OBART01G15920, OBART12G16300, OBART01G39000, OBART08G16880, OBART01G13360, OBART02G12570, OBART01G11160, OBART01G38740, OBART04G21070, OBART12G16640, OBART07G14790, OBART02G02260, OBART11G12530, OBART06G24040, OBART11G13550, OBART01G09830, OBART11G09410, OBART02G02510, OBART02G35230, OBART05G28300,
OBART01G16600, OBART07G15850, OBART02G24640, OBART03G19910, OBART06G00760, OBART03G33790, OBART03G40730, OBART05G11430, OBART02G07970, OBART03G18290, OBART06G11130, OBART11G15580, OBART04G14370, OBART09G00870, OBART07G05890, OBART01G15380, OBART01G39300, OBART03G39200, OBART02G12780, OBART09G17610, OBART02G30570, OBART04G24670, OBART09G18170, OBART12G14270, OBART10G03850,
OBART05G21830, OBART02G34430, OBART01G13150, OBART09G19610, OBART11G20010, OBART08G11620, OBART06G11050, OBART02G17520, OBART03G30290, OBART06G21920, OBART02G24480, OBART01G02620, OBART10G02350, OBART06G02280, OBART09G17480, OBART11G20880, OBART05G13830, OBART09G14080, OBART07G18290, EPlOBAG00000002805, OBART06G01880, OBART03G13630, OBART11G19220, OBART07G01350, OBART02G17570,
OBART05G19500, OBART03G13420, OBART08G16800, OBART01G09140, OBART12G16630, OBART11G16510, OBART10G06160, OBART01G02540, OBART07G03980, OBART03G20420, OBART03G02330, OBART06G16540, OBART01G44960, OBART03G33810, OBART09G11380, OBART09G01920, OBART03G37680, OBART09G17950, OBART12G14360, OBART01G03150, OBART12G16250, OBART06G16330, OBART09G16740, OBART05G14930, OBART01G15110,
OBART07G15050, OBART12G13340, OBART01G27510, OBART02G15090, OBART09G10160, OBART01G44250, OBART03G17110, OBART11G15530, OBART11G23370, OBART06G15930, OBART02G32940, OBART11G21800, OBART02G23910, OBART10G17020, OBART01G44210, OBART12G16100, OBART02G11950, OBART02G29590, OBART01G04160, OBART01G34940, OBART04G21650, OBART12G12810, OBART07G07260, OBART02G10750, OBART03G00440,
OBART08G19820, OBART11G07070, OBART12G19690, OBART04G05260, OBART09G13860, OBART05G10970, OBART06G26080, OBART03G13840, OBART07G03030, OBART02G32570, OBART08G20170, OBART01G21300, OBART07G23570, EPlOBAG00000002743, OBART12G19280, OBART07G16300, OBART03G37190, OBART02G30300, OBART10G15910, OBART06G23610, EPlOBAG00000002621, OBART02G26000, OBART02G14210, OBART01G42650, OBART03G00960,
OBART02G05780, OBART04G08480, OBART04G01870, OBART07G16510, OBART06G02410, OBART01G37430, OBART02G03460, OBART06G08980, OBART08G22820, OBART01G11590, OBART10G02850, OBART10G02750, OBART03G41710, OBART02G24580, OBART08G14420, OBART08G01440, OBART05G05140, OBART02G10810, OBART09G08590, OBART07G09120, OBART05G25990, OBART10G03480, OBART03G38460, OBART01G43160, OBART08G03380,
OBART02G09280, OBART12G06370, OBART07G23600, OBART12G02740, OBART03G02880, OBART04G30400, OBART06G21680, OBART06G11840, OBART03G06900, OBART12G02440, OBART07G26460, OBART03G21610, OBART02G05100, OBART10G15520, OBART06G00290, OBART06G08760, OBART04G06950, OBART12G02270, OBART03G06580, OBART07G25740, MED18, OBART02G07810, OBART09G09630, OBART04G18270, OBART06G27020,
OBART11G06000, OBART06G18010, OBART03G29110, OBART09G17230, OBART04G23660, OBART12G04630, OBART06G06500, OBART05G00670, OBART06G24350, OBART11G00410, OBART01G04800, OBART11G00270, OBART02G00560, OBART04G24520, OBART07G22800, OBART07G16130, OBART07G00950, OBART02G23190, OBART04G13140, OBART10G01700, OBART01G04140, OBART12G14840, OBART05G26240, OBART04G12990, OBART01G22720,
OBART07G13760, OBART10G15020, OBART06G09710, OBART07G16520, OBART01G43380, OBART05G02020, OBART12G01700, OBART11G03060, OBART05G10230, OBART01G24310, OBART03G36270, OBART01G39610, OBART06G22250, OBART04G25920, OBART08G22570, OBART01G39120, OBART05G14150, OBART01G21400, OBART08G09380, OBART02G12900, OBART09G16920, OBART04G01140, OBART10G05010, OBART04G29140, OBART06G23500,
OBART10G13900, OBART01G26650, OBART12G11880, OBART07G10770, OBART06G27360, OBART03G27490, OBART10G13680, OBART01G15350, OBART04G19030, OBART11G05920, OBART05G07090, OBART06G18780, OBART02G01700, OBART04G17350, OBART02G28360, OBART02G00890, OBART02G37140, OBART06G06090, OBART02G32740, OBART05G06860, OBART08G01580, OBART04G06460, OBART03G39340, OBART01G24920, OBART05G02990,
OBART03G07690, OBART09G13420, OBART10G19740, OBART11G12930, OBART11G16010, OBART10G11510, OBART07G09390, OBART06G06930, OBART05G15860, OBART06G02150, OBART08G20490, OBART05G21890, OBART08G03410, OBART07G25680, OBART07G23130, OBART02G14310, OBART01G05290, OBART03G20410, OBART08G13280, OBART02G06220, OBART04G00430, OBART12G14610, OBART08G08210, OBART08G21070, OBART03G10900,
OBART07G01970, OBART03G24800, EPlOBAG00000000470, OBART12G09220, OBART09G20070, OBART05G21200, OBART06G07860, OBART08G20480, OBART03G24390, OBART03G12010, OBART06G07500, OBART07G18460, OBART08G07060, OBART08G06310, OBART01G28860, OBART02G12670, OBART03G16200, OBART01G45480, OBART08G23470, OBART12G16150, OBART03G18380, OBART12G19130, OBART05G07610, OBART11G01660, OBART04G10710,
OBART05G22160, OBART07G01180, OBART01G19750, OBART11G15330, OBART05G14130, OBART12G03690, OBART10G00200, OBART07G24250, OBART11G16340, OBART12G12740, OBART03G33650, OBART04G00490, OBART02G20430, OBART02G08070, OBART09G16160, OBART10G14700, OBART01G10850, OBART02G08570, OBART11G05900, OBART10G13020, OBART04G24370, OBART06G13530, OBART11G19980, OBART06G14170, OBART06G09500,
OBART09G13920, OBART01G03840, OBART05G15620, OBART03G02270, OBART03G06590, OBART06G24380, OBART08G20810, OBART11G01670, OBART08G09990, OBART04G26240, OBART02G14050, OBART01G07210, OBART05G10070, OBART07G07530, OBART02G02110, OBART09G12910, OBART03G17480, OBART03G03560, OBART10G09100, OBART06G07950, OBART01G03240, OBART07G14610, OBART08G04910, OBART02G25930, OBART10G07060,
OBART02G14840, OBART04G00470, OBART04G28460, OBART12G04840, OBART01G39960, OBART01G19550, OBART07G08000, OBART07G22300, OBART02G27970, OBART11G13790, OBART08G15200, OBART04G22690, EPlOBAG00000000504, OBART03G35500, OBART01G08770, OBART11G09990, OBART02G38330, OBART07G20740, OBART03G25780, OBART03G33450, OBART07G20850, OBART01G27450, OBART11G15890, OBART06G20000, OBART03G25260,
OBART11G19950, OBART01G15760, OBART02G18140, OBART02G28750, OBART03G20120, OBART01G26440, OBART08G21830, OBART10G19000, OBART02G05880, OBART03G36150, OBART01G41920, OBART12G07900, OBART04G24460, OBART09G04240, OBART10G10380, OBART05G02040, OBART09G07700, OBART01G23700, OBART07G24100, OBART12G18400, OBART03G01650, OBART04G00530, OBART09G05790, OBART11G14260, OBART01G18460,
OBART03G04100, OBART04G05010, OBART08G19620, OBART07G15300, OBART12G13310, OBART01G21710, OBART01G05800, OBART02G11100, OBART06G21960, OBART10G15760, OBART02G16960, OBART06G08590, OBART01G17340, OBART05G12860, OBART05G21560, EPlOBAG00000000526, OBART01G15820, OBART09G05810, OBART08G09400, OBART08G15490, OBART07G05470, OBART01G26090, OBART11G07650, OBART03G13310, OBART03G35980,
OBART07G18230, OBART04G27040, OBART10G15640, OBART01G18540, OBART06G08990, OBART06G04000, OBART04G13810, OBART06G15440, OBART04G15770, OBART02G20910, OBART05G18850, OBART01G25250, OBART10G02440, OBART10G19140, OBART05G13330, OBART09G02280, OBART01G10660, OBART09G14850, OBART11G21430, OBART08G21430, OBART10G17240, OBART02G07800, OBART12G16650, OBART02G16530, OBART05G06370,
OBART09G19620, OBART11G19710, OBART07G08370, OBART11G11160, OBART03G27230, OBART06G06210, OBART03G23790, OBART02G03310, OBART02G26950, OBART03G13280, OBART05G09450, OBART05G22850, OBART08G19590, OBART02G10300, OBART03G35860, OBART06G25320, EPlOBAG00000000371, OBART08G22190, OBART03G20830, OBART11G17550, OBART11G17810, OBART02G12840, OBART09G14650, EPlOBAG00000001915, OBART03G35720,
OBART12G12880, OBART03G36570, OBART08G19370, OBART09G16800, OBART10G11320, OBART09G16310, OBART09G06650, OBART04G27090, OBART11G04780, OBART09G01510, OBART03G25290, OBART07G08490, OBART12G09330, OBART01G28020, OBART10G15650, EPlOBAG00000002298, OBART08G13320, OBART06G07760, OBART06G25430, OBART11G03110, OBART07G22020, OBART01G01950, OBART11G21100, OBART08G16250, OBART02G37860,
OBART08G12930, OBART09G08700, OBART10G12930, OBART01G22670, OBART02G25440, OBART08G16110, OBART01G44150, OBART07G13480, OBART01G37000, OBART01G12960, OBART03G09930, OBART03G00270, OBART04G28750, OBART06G03350, OBART02G17360, OBART01G07240, OBART12G02220, OBART07G22400, OBART03G23330, OBART08G11920, OBART07G18930, OBART02G20310, OBART05G09710, OBART03G08940, OBART01G16400,
OBART05G05970, OBART08G17460, OBART06G05920, OBART12G10290, OBART07G18740, OBART03G21800, OBART08G09730, OBART04G22710, OBART09G18960, OBART05G12540, OBART03G00090, OBART05G07200, OBART04G19500, OBART01G43940, OBART07G15710, OBART12G15980, OBART03G30060, OBART02G33850, OBART04G16570, OBART04G22190, OBART05G05430, OBART08G04310, OBART03G05860, OBART03G23220, OBART10G08760,
OBART04G15330, OBART01G07160, OBART03G37620, OBART08G02270, OBART07G26500, OBART08G13860, OBART11G19230, OBART01G40120, OBART09G05060, OBART03G03500, OBART02G37280, EPlOBAG00000001379, OBART03G03520, OBART11G12190, OBART12G05260, OBART01G13760, OBART09G01240, OBART05G19000, OBART02G02820, OBART07G26280, OBART05G27060, OBART11G10570, OBART01G06780, OBART10G18280, OBART04G27030,
EPlOBAG00000002455, OBART07G25620, EPlOBAG00000001889, OBART02G08960, OBART11G20400, OBART01G22730, OBART02G36450, OBART11G22660, OBART12G19500, OBART07G17410, OBART01G14740, OBART06G03670, EPlOBAG00000002574, OBART03G13480, OBART12G11210, OBART07G00440, OBART03G40270, OBART09G08030, OBART08G21170, OBART01G17020, OBART02G16730, OBART11G18720, OBART12G09320, OBART05G15790, OBART04G05790,
OBART12G15000, OBART03G16580, OBART07G25770, OBART03G33170, OBART07G14370, OBART09G14870, OBART03G06080, OBART05G21820, OBART09G15640, OBART07G20570, OBART07G19630, OBART08G03630, OBART10G04430, OBART03G07840, OBART07G01620, OBART04G16560, OBART07G19610, OBART05G19780, OBART01G11070, OBART11G20500, OBART12G06700, OBART09G01110, OBART09G09100, OBART01G36070, OBART10G14640,
OBART08G21020, OBART02G25520, OBART06G28210, OBART03G39320, OBART09G15810, OBART06G22680, OBART08G05130, OBART06G21440, OBART06G20590, OBART01G41290, OBART06G02700, OBART08G02720, OBART01G10490, OBART07G16400, OBART02G19640, OBART06G11020, OBART10G09380, OBART01G36610, OBART03G11470, OBART03G19660, OBART02G07250, OBART05G27370, OBART03G22800, OBART01G42410, OBART06G15180,
OBART05G17130, MED6, OBART11G08700, OBART08G18070, OBART05G25760, OBART01G44010, OBART05G14120, OBART10G08430, OBART07G25350, OBART03G37270, OBART07G15770, OBART04G26840, OBART07G19200, OBART05G21770, OBART02G26600, OBART11G17450, OBART07G11330, OBART02G16450, OBART08G13230, OBART10G09110, OBART07G00590, OBART01G24100, OBART01G24590, OBART11G13830, OBART03G26470,
OBART08G23900, OBART11G05990, OBART06G18110, OBART11G10910, OBART04G20890, OBART12G15210, OBART01G04770, EPlOBAG00000000861, OBART08G01300, OBART02G36310, OBART04G02400, OBART07G13230, OBART04G11300, OBART02G13330, OBART01G41240, OBART11G20210, OBART03G24400, OBART02G33840, OBART03G10670, OBART01G43540, OBART12G17250, OBART02G15860, OBART04G12120, OBART08G00600, OBART05G16020,
OBART05G03670, OBART06G27070, OBART03G29450, OBART05G03100, OBART06G23040, OBART04G20770, OBART08G21150, OBART01G12720, OBART04G23790, OBART05G24770, OBART01G31110, OBART01G05160, OBART09G09320, OBART07G23750, PSD2, OBART08G12210, OBART10G00110, OBART09G13280, OBART12G12710, OBART11G16570, OBART01G08190, OBART02G14490, OBART02G34910, OBART11G16620, OBART02G08470,
OBART01G25330, OBART08G06380, OBART04G10270, OBART02G08710, OBART08G17140, OBART08G17840, OBART09G15940, OBART01G45460, OBART02G18940, OBART01G37150, OBART09G02290, OBART01G06080, OBART09G16470, OBART09G08330, OBART02G09580, OBART09G15360, OBART02G03360, OBART06G27670, OBART03G21630, OBART01G44370, OBART02G10400, OBART02G02180, OBART02G07980, OBART10G18810, OBART06G21120,
OBART08G03040, OBART03G09830, OBART09G09470, OBART07G23420, OBART01G18980, OBART11G03330, OBART11G08110, OBART11G10050, OBART04G11690, OBART06G04250, OBART05G15720, OBART06G09300, OBART07G06860, OBART02G28420, EPlOBAG00000000495, OBART10G12180, OBART08G03010, OBART01G33380, OBART04G06900, OBART06G18200, OBART11G05910, OBART04G01360, OBART12G03810, OBART02G12950, OBART03G15740,
OBART09G00070, OBART01G22770, EPlOBAG00000001416, OBART01G22920, OBART09G08180, OBART02G19120, OBART04G13090, OBART03G27620, OBART02G31730, OBART04G04770, OBART01G32980, OBART12G12070, OBART04G25480, OBART03G41660, OBART01G28250, OBART11G03550, OBART05G04000, OBART09G10200, OBART02G15430, OBART03G03760, OBART04G13910, OBART01G34190, OBART09G11250, OBART07G13520, OBART08G15330,
OBART11G05340, OBART12G14470, OBART05G16910, OBART11G12710, OBART12G07870, OBART11G21410, OBART07G17750, OBART12G05970, OBART07G27130, OBART03G35890, OBART01G39670, OBART04G15060, OBART12G08620, OBART04G09380, OBART01G32190, OBART07G12650, OBART04G13570, OBART05G26110, OBART01G36720, OBART01G22130, OBART02G13200, OBART05G00130, OBART02G26560, OBART01G08740, OBART02G07600,
OBART04G30390, OBART02G26550, OBART01G17080, OBART02G30470, OBART11G02960, OBART12G18390, OBART06G02080, OBART02G18970, OBART11G04660, OBART07G19950, OBART09G06130, OBART12G00830, OBART08G19870, OBART03G16910, OBART05G22910, OBART04G00540, OBART04G01380, OBART03G33500, OBART02G35720, OBART06G12850, OBART01G12700, OBART11G04160, OBART11G00540, OBART08G07700, OBART07G07170,
OBART03G40670, OBART06G26540, OBART03G11900, OBART11G21680, OBART02G26050, OBART05G05030, OBART06G27560, OBART12G19030, OBART11G17240, OBART07G14630, OBART07G00760, OBART11G04070, OBART02G27380, OBART01G02290, OBART03G26240, OBART02G20210, OBART05G08710, OBART01G42150, OBART04G14810, OBART01G13890, OBART08G13900, OBART02G33950, OBART02G37110, OBART07G01850, OBART07G08470,
OBART06G05340, OBART09G13730, OBART10G13030, OBART08G08990, OBART12G14820, OBART10G18130, OBART07G14580, EPlOBAG00000002092, OBART11G18980, OBART03G16450, OBART05G11180, OBART01G28550, OBART08G23560, OBART08G10690, OBART03G07960, OBART05G14730, OBART07G01860, OBART10G08690, OBART01G38350, OBART08G21180, OBART04G12950, OBART06G19090, OBART02G07660, OBART09G14690, OBART01G00670,
OBART03G08230, OBART10G05540, OBART07G08760, OBART09G00570, OBART02G35300, OBART04G08580, OBART06G09350, OBART04G29980, OBART03G38480, OBART07G04140, OBART10G17970, OBART08G03320, OBART01G27680, OBART07G21240, OBART06G20330, OBART09G12330, OBART01G20930, OBART09G05510, OBART07G05250, OBART05G24680, OBART12G20110, OBART02G26500, OBART04G21180, OBART04G28630, OBART02G20170,
OBART02G02860, OBART08G02030, OBART05G02790, OBART01G05530, OBART03G20690, OBART03G20810, OBART04G13740, OBART12G16070, OBART10G09190, OBART06G11230, OBART10G08900, OBART03G00300, OBART02G37120, OBART09G18040, OBART06G06670, OBART10G11660, OBART09G06120, OBART05G24870, OBART11G06030, OBART02G27530, OBART08G20090, OBART07G04080, OBART06G06320, OBART05G26620, OBART01G13040,
OBART08G20070, OBART11G10080, OBART02G38450, OBART09G02600, OBART08G13360, OBART06G11070, OBART10G18160, OBART02G27480, OBART05G25250, OBART04G11880, OBART10G01010, OBART08G13410, EPlOBAG00000000263, OBART07G21880, OBART06G24960, OBART04G05680, OBART02G13790, OBART05G26370, OBART04G30780, OBART11G01760, OBART01G17180, OBART06G04740, LSM4, OBART02G04600, OBART07G25860,
OBART06G22930, OBART05G01260, OBART10G14190, OBART02G21640, OBART08G10400, OBART04G02970, OBART10G03120, OBART07G05040, OBART06G09940, OBART01G44700, OBART05G21710, OBART04G17970, OBART09G19200, OBART08G06820, OBART07G13970, OBART04G10480, OBART06G07670, OBART06G03650, OBART04G28920, OBART08G18640, OBART10G08750, OBART05G14710, OBART04G29270, OBART12G10180, OBART03G27670,
OBART07G05980, OBART01G24990, OBART11G17120, OBART03G25970, OBART04G02190, OBART07G03930, OBART10G12110, OBART07G19730, OBART06G18670, OBART04G25240, OBART04G14250, OBART03G36000, OBART05G01840, OBART02G21420, OBART03G17160, OBART07G22610, OBART07G04270, OBART07G16150, OBART05G15960, OBART05G25530, OBART06G08710, OBART06G06110, OBART12G03650, OBART06G18950, OBART01G34470,
OBART01G12090, OBART05G04820, OBART03G18270, OBART01G01610, OBART04G10760, OBART03G09780, OBART01G18950, OBART07G05360, EPlOBAG00000000828, OBART12G10660, OBART01G09570, OBART01G05780, OBART06G21630, OBART04G01340, EPlOBAG00000001508, OBART02G20090, OBART05G27930, OBART03G07710, OBART03G33190, OBART07G15990, OBART02G05530, OBART10G15880, OBART02G35320, OBART02G33320, OBART08G08320,
OBART08G17490, OBART11G12130, OBART04G02350, OBART06G09410, OBART06G08440, OBART09G10420, OBART03G14490, OBART03G38380, OBART05G08580, OBART02G00980, OBART12G17540, OBART11G05400, OBART01G31050, OBART10G15270, OBART11G22730, OBART06G25400, OBART10G18850, OBART03G36390, OBART02G05500, OBART05G09210, OBART02G07400, OBART07G04730, OBART02G19090, OBART01G32450, OBART11G04730,
OBART02G11110, OBART11G04690, OBART12G13950, OBART09G08340, OBART06G03390, OBART01G33680, OBART07G20410, OBART03G37940, OBART02G27880, OBART05G23100, OBART07G21670, OBART06G05590, OBART01G09010, OBART11G08990, OBART02G29710, OBART03G40180, OBART02G16920, OBART12G19650, EPlOBAG00000001989, OBART09G14680, OBART07G10230, OBART05G06590, OBART04G06590, OBART06G02130, OBART12G07800,
OBART12G16140, OBART10G11260, OBART08G02190, OBART01G03820, OBART12G06360, OBART03G10810, OBART11G05720, OBART07G05320, OBART04G04820, OBART06G07480, OBART03G21240, OBART07G19320, OBART07G04000, OBART03G31980, OBART09G19370, OBART01G30050, OBART08G18060, OBART03G07780, OBART03G15050, OBART12G16060, OBART01G08320, OBART04G00860, OBART05G00720, OBART10G11150, OBART04G21960,
OBART10G14890, OBART11G18030, OBART09G13540, OBART06G20950, OBART12G16120, EPlOBAG00000002420, OBART05G23300, OBART07G00690, OBART09G08550, OBART06G24770, OBART03G11640, OBART04G14380, OBART12G01380, OBART01G21230, OBART04G22390, OBART05G03010, OBART02G09990, OBART08G03230, OBART01G36780, OBART03G39630, OBART01G39410, OBART01G25120, OBART11G04670, OBART11G20510, OBART03G19470,
OBART04G03890, OBART07G24110, OBART03G01280, OBART01G34130, OBART02G31350, OBART07G20940, OBART06G16380, OBART08G18350, OBART04G02480, OBART02G27470, OBART09G09240, OBART11G01210, EPlOBAG00000000231, OBART03G08820, OBART12G13180, OBART11G07910, OBART07G12500, OBART03G29100, OBART02G18470, OBART06G01620, OBART01G20550, OBART11G05820, OBART01G41910, OBART09G01890, OBART07G17390,
OBART03G04440, OBART02G01980, OBART06G19900, OBART03G25190, OBART09G10540, OBART09G03590, OBART03G05700, OBART09G17620, OBART03G06230, OBART08G10610, OBART10G00330, OBART02G36320, OBART07G02130, OBART07G14740, OBART01G05540, OBART12G00180, OBART02G01200, OBART02G17820, EPlOBAG00000002812, EPlOBAG00000002403, OBART08G18320, OBART11G20200, OBART07G05920, OBART09G18600, OBART01G38400,
OBART03G18250, OBART06G21060, OBART01G04740, OBART10G13010, OBART03G34020, OBART07G22960, OBART02G14400, OBART11G20390, OBART04G13180, OBART07G17590, OBART04G16480, OBART04G12600, OBART06G05420, OBART09G17740, OBART07G19780, OBART06G03950, OBART09G00650, OBART03G41230, OBART12G16230, OBART02G08590, OBART11G12400, OBART04G07570, OBART07G24210, OBART11G16380, OBART11G02780,
OBART05G25790, OBART03G22180, EPlOBAG00000000029, OBART02G24500, OBART07G22540, OBART11G17340, OBART07G06030, OBART05G02810, OBART09G05150, OBART03G34460, OBART09G08970, OBART08G02090, OBART09G19790, OBART11G08320, OBART05G14880, OBART10G08270, OBART03G10410, OBART05G08860, OBART09G20380, OBART07G02960, OBART02G02270, OBART06G22480, OBART01G42070, OBART12G06550, OBART07G16540,
OBART06G04460, OBART04G28250, OBART02G21220, OBART06G04760, OBART05G21050, OBART05G05300, OBART02G27170, OBART09G08110, OBART06G00740, OBART07G20710, OBART02G31450, OBART07G01700, OBART02G20040, OBART08G23130, OBART11G04790, OBART04G11510, OBART09G17170, OBART02G24520, OBART03G35190, OBART01G10440, OBART02G20360, OBART01G09290, OBART01G06490, OBART12G07470, OBART04G12400,
OBART11G06230, OBART03G40840, OBART04G14350, OBART05G22060, OBART04G15680, OBART10G02560, OBART08G13160, OBART11G03940, OBART04G28240, OBART04G09080, OBART12G19660, OBART08G07010, OBART05G13650, OBART01G20190, OBART08G15760, OBART05G02330, OBART04G17790, OBART10G03540, OBART03G27760, OBART06G10460, OBART02G08330, OBART05G10530, OBART05G15080, OBART05G14140, OBART11G14750,
OBART12G06710, OBART08G17850, OBART05G00250, OBART03G12650, OBART09G17450, OBART01G36180, OBART04G28180, OBART01G23730, OBART11G15430, OBART11G05670, OBART12G01680, OBART08G03580, OBART12G11740, OBART03G40430, OBART01G09760, OBART05G27200, OBART12G00920, OBART04G01190, OBART09G04350, OBART08G18660, OBART02G20080, OBART01G30270, OBART12G13200, OBART06G09400, OBART06G07790,
OBART05G15670, OBART09G16440, OBART09G14240, OBART05G12760, OBART03G36400, OBART08G11160, OBART02G03280, OBART02G16100, OBART06G22260, OBART10G09510, EPlOBAG00000002172, OBART01G45890, OBART09G18870, OBART03G07950, OBART07G24230, OBART01G15490, OBART02G16930, OBART11G08600, OBART12G08730, OBART06G28110, OBART03G34120, OBART08G08310, OBART04G11940, OBART07G27050, OBART09G08440,
OBART09G16450, OBART09G04510, OBART10G06780, OBART07G18940, OBART10G14650, OBART09G20510, OBART08G11360, OBART03G36860, OBART06G00590, OBART07G04620, OBART02G38010, OBART12G15920, OBART04G14070, OBART01G06190, OBART11G15840, OBART09G01350, OBART04G07510, OBART12G03330, OBART11G02090, OBART08G21310, OBART04G29670, OBART01G06270, OBART11G09570, OBART03G18010, OBART09G15740,
OBART08G09850, OBART06G17300, OBART05G04830, OBART03G19490, OBART11G06820, OBART09G20260, OBART09G19430, OBART12G04120, OBART10G08680, OBART08G21890, OBART07G02240, OBART12G12500, OBART03G39350, OBART04G05280, OBART03G18430, OBART11G18380, OBART01G00730, OBART07G17990, OBART06G21260, OBART01G05710, OBART05G06840, OBART08G18330, OBART04G14440, OBART08G15560, OBART03G41890,
OBART03G04460, OBART03G41610, OBART07G22290, OBART04G00550, OBART01G42460, OBART10G18420, OBART06G07020, OBART05G13200, OBART03G07240, OBART10G18710, OBART08G18910, OBART06G27100, OBART06G20140, OBART03G22920, OBART06G14070, OBART03G20050, OBART02G37290, OBART01G31270, OBART05G10690, OBART02G08640, OBART06G19780, OBART02G27300, OBART11G20710, OBART06G26470, OBART03G35040,
OBART01G17350, OBART11G20300, OBART08G21350, OBART08G22230, OBART03G35670, OBART04G23110, OBART10G19550, OBART01G27010, OBART02G10340, OBART11G01510, OBART10G07010, OBART08G18600, OBART02G16270, OBART07G18610, OBART08G22920, OBART03G16410, OBART01G41860, OBART07G04960, OBART01G01970, OBART12G03440, OBART03G41250, OBART05G17170, OBART09G04690, OBART05G18410, OBART08G01240,
OBART08G21340, OBART06G18610, OBART08G22310, OBART06G07140, OBART07G02250, OBART01G42010, OBART02G32460, OBART10G12580, OBART06G21380, OBART11G19740, OBART03G21650, OBART05G18550, OBART03G24600, OBART01G13910, OBART08G20320, OBART09G17390, OBART11G14500, OBART12G05790, OBART02G09930, OBART05G24260, OBART06G28330, OBART03G15640, OBART04G16240, OBART05G21540, OBART02G24820,
EPlOBAG00000000338, OBART05G10200, OBART02G14080, OBART03G39190, OBART05G00460, OBART03G00610, OBART06G15380, OBART07G26680, OBART09G00710, OBART01G17840, OBART10G05370, OBART08G00150, OBART08G10070, OBART06G27680, OBART07G01810, OBART06G03070, OBART03G03990, OBART08G23380, OBART04G06530, OBART06G24830, OBART03G38880, OBART03G36220, OBART03G30590, OBART02G35110, OBART05G00650,
OBART09G10020, OBART03G36530, OBART01G23160, OBART08G19720, OBART03G05090, OBART05G22740, OBART08G08490, OBART04G04110, OBART02G06620, OBART01G11150, OBART12G00630, OBART07G19970, OBART05G25850, OBART01G40230, OBART10G16260, OBART11G08080, OBART05G20270, OBART05G27080, OBART12G17930, OBART08G06610, OBART02G16470, OBART05G28110, OBART06G02350, OBART01G40140, OBART02G22780,
OBART08G00300, OBART05G00870, OBART07G01570, OBART06G02370, OBART01G37520, OBART03G19950, OBART03G32480, OBART11G14830, OBART03G33220, OBART02G17000, OBART03G03750, OBART03G05710, OBART04G02750, OBART03G28970, OBART03G15970, OBART01G43650, OBART06G16300, OBART10G11970, OBART02G27750, OBART12G09740, OBART04G20970, OBART02G04000, OBART10G14590, OBART03G16960, OBART03G07060,
OBART04G13360, OBART03G40130, OBART07G15800, OBART05G15290, OBART03G28090, OBART06G18000, OBART04G27690, OBART05G07310, OBART03G41280, OBART05G25310, OBART08G07110, OBART05G09700, OBART03G19400, OBART12G10360, OBART09G01570, OBART06G10330, OBART01G44440, OBART05G05180, OBART04G06320, OBART05G21380, OBART08G16870, OBART04G12390, OBART04G19320, OBART12G05630, OBART08G08460,
OBART04G29930, OBART07G14460, OBART12G14340, OBART09G16420, OBART06G03310, OBART02G04410, OBART09G04440, OBART08G08270, OBART10G18110, OBART04G05480, OBART03G18140, OBART03G18880, OBART02G32520, OBART09G08880, OBART11G08390, OBART01G38290, OBART04G18110, OBART04G10570, OBART01G20230, OBART02G10490, OBART12G14600, OBART06G20350, OBART01G45210, OBART08G20160, OBART03G22210,
OBART07G01820, OBART11G05490, EPlOBAG00000002198, OBART05G18090, OBART09G06940, OBART01G20140, OBART04G06440, OBART11G02470, OBART04G07590, OBART05G20280, OBART12G15530, OBART03G08400, OBART07G11140, OBART03G41370, OBART03G37130, OBART05G00060, OBART09G09380, OBART09G08390, OBART01G10930, OBART02G09640, OBART03G19310, OBART06G18530, OBART08G14040, OBART02G34710, OBART03G26460
